Glycerophospholipid metabolism in Chlorella ohadii
Subsystem of Chlorella Ohadii GEM (fayazsoleymani/c_ohadii_GEM), a genome-scale metabolic model of Chlorella ohadii. It holds 17 reactions and 18 genes.

1. phosphatidylcholine 2-acylhydrolase
   Phosphatidylcholine + H2O -> Fatty acid + 1-Acyl-sn-glycero-3-phosphocholine  (cytoplasm)
   Genes: KAI7841834.1 or KAI7843050.1 or KAI7838584.1 or KAI7844766.1 or KAI7838626.1 or KAI7837581.1 or KAI7841330.1 or KAI7845669.1

2. phosphatidylcholine 1-acylhydrolase
   Phosphatidylcholine + H2O -> Fatty acid + 2-Acyl-sn-glycero-3-phosphocholine  (cytoplasm)
   Genes: KAI7836902.1

3. 2-Acyl-sn-glycero-3-phosphocholine acylhydrolase
   2-Acyl-sn-glycero-3-phosphocholine + H2O -> Fatty acid + sn-Glycero-3-phosphocholine  (cytoplasm)
   Genes: KAI7839863.1 or KAI7839106.1

4. phosphatidylethanolamine 2-acylhydrolase
   Phosphatidylethanolamine + H2O -> Fatty acid + 1-Acyl-sn-glycero-3-phosphoethanolamine  (cytoplasm)
   Genes: KAI7841834.1 or KAI7843050.1 or KAI7838584.1 or KAI7844766.1 or KAI7838626.1 or KAI7837581.1 or KAI7841330.1 or KAI7845669.1

5. 1-Acyl-sn-glycero-3-phosphoethanolamine aldehydohydrolase
   1-Acyl-sn-glycero-3-phosphoethanolamine + H2O -> Fatty acid + sn-glycero-3-phosphoethanolamine  (cytoplasm)
   Genes: KAI7839863.1 or KAI7839106.1

6. phosphatidylethanolamine 1-acylhydrolase
   Phosphatidylethanolamine + H2O -> Fatty acid + 2-Acyl-sn-glycero-3-phosphoethanolamine  (cytoplasm)
   Genes: KAI7836902.1

7. L-2-Lysophosphatidylethanolamine aldehydohydrolase
   2-Acyl-sn-glycero-3-phosphoethanolamine + H2O -> Fatty acid + sn-glycero-3-phosphoethanolamine  (cytoplasm)
   Genes: KAI7839863.1 or KAI7839106.1

8. 3-sn-phosphatidyl-L-serine sn-1 acylhydrolase
   Phosphatidylserine + H2O -> Fatty acid + 2-Acyl-sn-glycero-3-phosphoserine  (cytoplasm)
   Genes: KAI7836902.1

9. Acyl-CoA:1-acyl-sn-glycero-3-phosphoethanolamine O-acyltransferase
   Acyl-CoA + 1-Acyl-sn-glycero-3-phosphoethanolamine -> CoA + Phosphatidylethanolamine  (endoplasmicReticulum)
   Genes: KAI7837279.1

10. acyl-CoA:1-acyl-sn-glycero-3-phosphoinositol O-acyltransferase
   Acyl-CoA + 1-Acylglycerophosphoinositol -> 1-Phosphatidyl-D-myo-inositol + CoA  (endoplasmicReticulum)
   Genes: KAI7837279.1

11. acyl-CoA:1-acyl-sn-glycero-3-phosphoserine O-acyltransferase
   Acyl-CoA + 1-Acyl-sn-glycero-3-phosphoserine -> CoA + Phosphatidylserine  (endoplasmicReticulum)
   Genes: KAI7837279.1

12. acyl-CoA:1-acyl-sn-glycero-3-phosphoglycerol O-acyltransferase
   Acyl-CoA + 1-Acyl-sn-glycero-3-phosphoglycerol -> Phosphatidylglycerol + CoA  (endoplasmicReticulum)
   Genes: KAI7837279.1 or KAI7842578.1

13. R09037
   Monolysocardiolipin + Acyl-CoA -> Cardiolipin + CoA  (cytoplasm)
   Genes: KAI7837385.1 or KAI7842619.1

14. cardiolipin acylhydrolase
   H2O + Cardiolipin -> Fatty acid + Monolysocardiolipin  (mitochondrion)
   Genes: KAI7842294.1

15. S-adenosyl-L-methionine:1,2-diacyl-sn-glycerol 3-amino-3-carboxypropyltransferase
   S-adenosyl-L-methionine + 1,2-Diacyl-sn-glycerol -> Diacylglycerylhomoserine + S-methyl-5'-thioadenosine  (cytoplasm)
   Genes: KAI7839519.1

16. S-adenosylmethionine:diacylglycerylhomoserine N-methyltransferase (diacylglyceryl-N,N,N-trimethylhomoserine-forming)
   Diacylglycerylhomoserine + 3 S-adenosyl-L-methionine -> 3 S-adenosyl-L-homocysteine + Diacylglyceryl-N,N,N-trimethylhomoserine  (cytoplasm)
   Genes: KAI7839519.1

17. R12757
   L-serine -> CO2 + ethanolamine  (cytoplasm)
   Genes: KAI7846108.1

Genes: KAI7841834.1, KAI7843050.1, KAI7838584.1, KAI7844766.1, KAI7838626.1, KAI7837581.1, KAI7841330.1, KAI7845669.1, KAI7836902.1, KAI7839863.1, KAI7839106.1, KAI7837279.1, KAI7842578.1, KAI7837385.1, KAI7842619.1, KAI7842294.1, KAI7839519.1, KAI7846108.1